Pathway: Nitrogen metabolism - Myotis yumanensis (Yuma myotis)
KEGG pathway myum00910
Organism: Myotis yumanensis (Yuma myotis) (Eukaryotes > Animals > Mammals > Chiroptera)
Projected from a reference pathway through KEGG orthologs, so not all of it need apply to this organism.
Class: Metabolism > Energy metabolism

[Reactions]
Ammonia => Carbamoyl phosphate. 2 ATP + Ammonia + CO2 + H2O <=> 2 ADP + Orthophosphate + Carbamoyl phosphate (R00149, EC 6.3.4.16). Catalysed by carbamoyl-phosphate synthase (ammonia): CPS1 (139014979).
Ammonia => L-Glutamine. ATP + L-Glutamate + Ammonia <=> ADP + Orthophosphate + L-Glutamine (R00253, EC 6.3.1.2). Catalysed by glutamine synthetase: GLUL (138996009).
L-Glutamate <=> Ammonia. L-Glutamate + NAD+ + H2O <=> 2-Oxoglutarate + Ammonia + NADH + H+ (R00243, EC 1.4.1.3). Catalysed by glutamate dehydrogenase (NAD(P)+): GLUD1 (139022114).
L-Glutamate <=> Ammonia. L-Glutamate + NADP+ + H2O <=> 2-Oxoglutarate + Ammonia + NADPH + H+ (R00248, EC 1.4.1.3). Catalysed by glutamate dehydrogenase (NAD(P)+): GLUD1.
CO2 => HCO3-. HCO3- + H+ <=> CO2 + H2O (R10092, EC 4.2.1.1). Catalysed by carbonic anhydrase: CA8 (138992908), 138992982, CA3 (138993404), CA14 (138995963), CA5A (138996667), CA7 (138997080), CA6 (139001537), CA12 (139014406), CA9 (139021067); carbonic anhydrase 2: CA2 (138992895); carbonic anhydrase 4: CA4 (138993852).
